Organism: Glycine max
Source: MapMan bin assignment (PLAZA 5.0)

Genes assigned to this bin (2):
- LOC100798548 (chlorophyll a-b binding protein P4, chloroplastic)
- LOC100802922 (chlorophyll a-b binding protein P4, chloroplastic)

MapMan bin: Photosynthesis > photophosphorylation > photosystem I > LHC-I complex > component LHCa4
Identifier: 1.1.4.1.4
Parent bin: Photosynthesis > photophosphorylation > photosystem I > LHC-I complex
